CDP-diacylglycerol biosynthesis in Dethiobacter alkaliphilus AHT 1

Class: Phospholipid metabolism. Proteins placed by automatic annotation (unreviewed entries).

Sub-pathway: CDP-diacylglycerol from sn-glycerol 3-phosphate
Step 3 of 3: phosphatidate cytidylyltransferase (EC 2.7.7.41). Genes: DealDRAFT_2408 (C0GIU9)
  a 1,2-diacyl-sn-glycero-3-phosphate + CTP + H(+) = a CDP-1,2-diacyl-sn-glycerol + diphosphate [RHEA:16229]
